A KEGG organism pathway
Organism: Intrasporangium calvum (Prokaryotes > Bacteria > Actinomycetota > Intrasporangium)
Genes are placed on KEGG's reference pathway by orthology. The organism may not use every step.

Reaction sequence 1 (genes listed for only part of it)
(1) L-Tyrosine <=> 3-(4-Hydroxyphenyl)pyruvate. L-Tyrosine + 2-Oxoglutarate <=> 3-(4-Hydroxyphenyl)pyruvate + L-Glutamate (R00734, EC 2.6.1.9). Catalysed by histidinol-phosphate aminotransferase: Intca_0247, Intca_1539.
(2) 3-(4-Hydroxyphenyl)pyruvate => Homogentisate. 3-(4-Hydroxyphenyl)pyruvate + Oxygen <=> Homogentisate + CO2 (R02521, EC 1.13.11.27). Catalysed by 4-hydroxyphenylpyruvate dioxygenase: Intca_1313.
(3) Homogentisate => 4-Maleylacetoacetate. Homogentisate + Oxygen <=> 4-Maleylacetoacetate (R02519, EC 1.13.11.5). Catalysed by homogentisate 1,2-dioxygenase: Intca_1319.
(4) 4-Maleylacetoacetate => 4-Fumarylacetoacetate. Reaction R03181. No gene is listed for this step.
(5) 4-Fumarylacetoacetate => Acetoacetate + Fumarate. Acetoacetate + Fumarate <=> 4-Fumarylacetoacetate + H2O (R01364, EC 3.7.1.2). Catalysed by fumarylacetoacetase: Intca_1317.

Further reactions
- L-Tyrosine <=> Phenol. L-Tyrosine + H2O <=> Phenol + Pyruvate + Ammonia (R00728, EC 4.1.99.2). Catalysed by tyrosine phenol-lyase: Intca_0142.
- 2,5-Dihydroxybenzoate => Maleylpyruvate. 2,5-Dihydroxybenzoate + Oxygen <=> Maleylpyruvate (R02656, EC 1.13.11.4). Catalysed by gentisate 1,2-dioxygenase: Intca_3433.
- Maleylpyruvate <=> 3-Fumarylpyruvate (R03868, EC 5.2.1.4). Catalysed by maleylpyruvate isomerase: Intca_3431, Intca_1676.
- 3-Fumarylpyruvate => Pyruvate + Fumarate. 3-Fumarylpyruvate + H2O <=> Fumarate + Pyruvate (R01085, EC 3.7.1.5). Catalysed by acylpyruvate hydrolase: Intca_3432.
- Succinate semialdehyde => Succinate. Succinate semialdehyde + NAD+ + H2O <=> Succinate + NADH + H+ (R00713, EC 1.2.1.16). Catalysed by succinate-semialdehyde dehydrogenase / glutarate-semialdehyde dehydrogenase: Intca_2248.
- Succinate semialdehyde => Succinate. Succinate semialdehyde + NADP+ + H2O <=> Succinate + NADPH + H+ (R00714, EC 1.2.1.16, 1.2.1.79). Catalysed by succinate-semialdehyde dehydrogenase / glutarate-semialdehyde dehydrogenase: Intca_2248.
- 3,4-Dihydroxyphenylethyleneglycol <=> 3,4-Dihydroxymandelaldehyde. 3,4-Dihydroxyphenylethyleneglycol + NAD+ <=> 3,4-Dihydroxymandelaldehyde + NADH + H+ (R04880, EC 1.1.1.1). Catalysed by alcohol dehydrogenase, propanol-preferring: Intca_1887, Intca_3052.

Compounds on the reference map, across all species
Pyruvate; Succinate; L-Tyrosine; Fumarate; Phenol; Acetoacetate; Succinate semialdehyde; 3,4-Dihydroxy-L-phenylalanine; Tyramine; Hydroquinone; Homogentisate; L-Noradrenaline; 2,5-Dihydroxybenzoate; 4-Hydroxyphenylacetate; L-Adrenaline; 4-Coumarate; Dopaquinone; 4-Maleylacetoacetate; 3,5-Diiodo-L-tyrosine; 4-Fumarylacetoacetate; 3,4-Dihydroxyphenylacetate; 3-(4-Hydroxyphenyl)pyruvate; Maleic acid; L-Dopachrome; Thyroxine; Rosmarinate; Maleylpyruvate; N-Methyltyramine; Triiodothyronine; 3-Fumarylpyruvate; 3-Iodo-L-tyrosine; 2-Oxohept-3-enedioate; 4-Chlorophenylacetate; Dopamine; 4-Hydroxyphenylacetaldehyde; (R)-3-(4-Hydroxyphenyl)lactate; 3,4-Dihydroxyphenylacetaldehyde; 3-(3,4-Dihydroxyphenyl)pyruvate; 5-Carboxy-2-oxohept-3-enedioate; 5,6-Dihydroxyindole-2-carboxylate; 5-Carboxymethyl-2-hydroxymuconate; 3-Amino-3-(4-hydroxyphenyl)propanoate; 2-Hydroxy-5-carboxymethylmuconate semialdehyde; 4-(L-Alanin-3-yl)-2-hydroxy-cis,cis-muconate 6-semialdehyde; 5-(L-Alanin-3-yl)-2-hydroxy-cis,cis-muconate 6-semialdehyde; 4-Hydroxyphenylacetyl-CoA; 2-Hydroxy-3-(4-hydroxyphenyl)propenoate; 3,4-Dihydroxyphenylethyleneglycol; 3,4-Dihydroxymandelaldehyde; 5,6-Dihydroxyindole; Indole-5,6-quinone; 3,4-Dihydroxymandelate; 3-Methoxy-4-hydroxyphenylacetaldehyde; Homovanillate; 3-Methoxy-4-hydroxyphenylglycolaldehyde; 3-Methoxy-4-hydroxymandelate; Gentisate aldehyde; 3-Methoxytyramine; L-Metanephrine; L-Normetanephrine; 3-Hydroxyphenylacetate; 3-Methoxy-4-hydroxyphenylethyleneglycol; 4-Hydroxyphenylacetylglutamic acid; p-Hydroxyphenylacetylglycine; 2-Hydroxyhepta-2,4-dienedioate; 2-Carboxy-2,3-dihydro-5,6-dihydroxyindole; 4-Hydroxyphenylethanol; Salidroside; Stizolobate; Stizolobinate; Hordenine; 2,4-Dihydroxyhept-2-enedioate; 3,4-Dihydroxyphenylpropanoate; Cysteinyldopa; Phaeomelanin; Eumelanin; 5,6-Indolequinone-2-carboxylic acid; (R)-3-(3,4-Dihydroxyphenyl)lactate

Name of this pathway: Tyrosine metabolism - Intrasporangium calvum
KEGG pathway ica00350
Class: Metabolism > Amino acid metabolism

Related pathways
- Citrate cycle (TCA cycle); Phenylalanine metabolism; Phenylalanine, tyrosine and tryptophan biosynthesis; Pyruvate metabolism; Dioxin degradation; Butanoate metabolism
